Pathway: Pentose phosphate pathway - Psychroserpens ponticola
KEGG pathway ppon00030
Organism: Psychroserpens ponticola (Prokaryotes > Bacteria > Bacteroidota > Psychroserpens)
Derived from the reference map by orthology, which does not show that the pathway is active here.
Class: Metabolism > Carbohydrate metabolism

The pentose phosphate pathway is a process of glucose turnover that produces NADPH as reducing equivalents and pentoses as essential parts of nucleotides. There are two different phases in the pathway. One is irreversible oxidative phase in which glucose-6P is converted to ribulose-5P by oxidative decarboxylation, and NADPH is generated. The other is reversible non-oxidative phase in which phosphorylated sugars are interconverted to generate xylulose-5P, ribulose-5P, and ribose-5P. Phosphoribosyl pyrophosphate (PRPP) formed from ribose-5P is an activated compound used in the biosynthesis of histidine and purine/pyrimidine nucleotides. This pathway map also shows the Entner-Doudoroff pathway where 6-P-gluconate is dehydrated and then cleaved into pyruvate and glyceraldehyde-3P.

Pentose phosphate pathway, non-oxidative phase, fructose-6P => ribose-5P (module M00007, complete in this genome):
Step 1: D-Fructose 6-phosphate + D-Glyceraldehyde 3-phosphate <=> D-Erythrose 4-phosphate + D-Xylulose 5-phosphate (R01067, EC 2.2.1.1). Catalysed by transketolase: MUN68_004640, MUN68_004645.
Step 2: D-Erythrose 4-phosphate + D-Fructose 6-phosphate <=> Sedoheptulose 7-phosphate + D-Glyceraldehyde 3-phosphate. Sedoheptulose 7-phosphate + D-Glyceraldehyde 3-phosphate <=> D-Erythrose 4-phosphate + D-Fructose 6-phosphate (R08575, EC 2.2.1.2). Catalysed by transaldolase: fsa (MUN68_010330).
Step 3: Sedoheptulose 7-phosphate + D-Glyceraldehyde 3-phosphate <=> D-Ribose 5-phosphate + D-Xylulose 5-phosphate (R01641, EC 2.2.1.1). Catalysed by transketolase: MUN68_004640, MUN68_004645.
Step 4: D-Xylulose 5-phosphate <=> D-Ribulose 5-phosphate. D-Ribulose 5-phosphate <=> D-Xylulose 5-phosphate (R01529, EC 5.1.3.1). Catalysed by ribulose-phosphate 3-epimerase: rpe (MUN68_013730).
Step 5: D-Ribulose 5-phosphate <=> D-Ribose 5-phosphate. D-Ribose 5-phosphate <=> D-Ribulose 5-phosphate (R01056, EC 5.3.1.6). Catalysed by ribose 5-phosphate isomerase B: rpiB (MUN68_016695).

Pentose phosphate pathway (Pentose phosphate cycle) (module M00004, partly present):
Step 1: beta-D-Glucose 6-phosphate => D-Glucono-1,5-lactone 6-phosphate. Reaction R02736 or R10907. No gene is listed for this step.
Step 2: D-Glucono-1,5-lactone 6-phosphate => 6-Phospho-D-gluconate. Reaction R02035. No gene is listed for this step.
Step 3: 6-Phospho-D-gluconate => D-Ribulose 5-phosphate. 6-Phospho-D-gluconate + NADP+ <=> D-Ribulose 5-phosphate + CO2 + NADPH + H+ (R01528, EC 1.1.1.44). Catalysed by 6-phosphogluconate dehydrogenase: gndA (MUN68_012570). Alternatively: 6-Phospho-D-gluconate + NAD+ <=> D-Ribulose 5-phosphate + CO2 + NADH + H+ (R10221, EC 1.1.1.343). Catalysed by 6-phosphogluconate dehydrogenase: gndA.
Step 4: D-Ribulose 5-phosphate <=> D-Xylulose 5-phosphate. Reaction R01529 (rpe), as in step 4 of module M00007.
Step 5: From the product of step 3: D-Ribulose 5-phosphate <=> D-Ribose 5-phosphate. Reaction R01056 (rpiB), as in step 5 of module M00007.
Step 6: D-Ribose 5-phosphate + D-Xylulose 5-phosphate <=> Sedoheptulose 7-phosphate + D-Glyceraldehyde 3-phosphate. Reaction R01641 (MUN68_004640, MUN68_004645), as in step 3 of module M00007.
Step 7: Sedoheptulose 7-phosphate + D-Glyceraldehyde 3-phosphate <=> D-Erythrose 4-phosphate + D-Fructose 6-phosphate. Reaction R08575 (fsa), as in step 2 of module M00007.
Step 8: D-Erythrose 4-phosphate + D-Xylulose 5-phosphate <=> D-Fructose 6-phosphate + D-Glyceraldehyde 3-phosphate. Reaction R01067 (MUN68_004640, MUN68_004645), as in step 1 of module M00007.
Step 9: D-Fructose 6-phosphate <=> alpha-D-Glucose 6-phosphate. alpha-D-Glucose 6-phosphate <=> D-Fructose 6-phosphate (R13199, EC 5.3.1.9). Catalysed by glucose-6-phosphate isomerase: pgi (MUN68_015465).
Step 10: alpha-D-Glucose 6-phosphate <=> beta-D-Glucose 6-phosphate (R02739, EC 5.3.1.9). Catalysed by glucose-6-phosphate isomerase: pgi.

Formaldehyde assimilation, ribulose monophosphate pathway (module M00345, partly present):
Step 1: D-Ribulose 5-phosphate + Formaldehyde <=> D-arabino-Hex-3-ulose 6-phosphate. Reaction R05338. No gene is listed for this step.
Step 2: D-arabino-Hex-3-ulose 6-phosphate <=> D-Fructose 6-phosphate. Reaction R05339. No gene is listed for this step.
Step 3: D-Fructose 6-phosphate => D-Fructose 1,6-bisphosphate. ATP + D-Fructose 6-phosphate <=> ADP + D-Fructose 1,6-bisphosphate (R00756, EC 2.7.1.11). Catalysed by 6-phosphofructokinase 1: pfkA (MUN68_006865), MUN68_014705.
Step 4: D-Fructose 1,6-bisphosphate <=> D-Glyceraldehyde 3-phosphate. D-Fructose 1,6-bisphosphate <=> Glycerone phosphate + D-Glyceraldehyde 3-phosphate (R01068, EC 4.1.2.13). Catalysed by fructose-bisphosphate aldolase, class II: fbaA (MUN68_013670); fructose-bisphosphate aldolase, class I: MUN68_014690.

Further reactions:
* 2-Dehydro-3-deoxy-6-phospho-D-gluconate <=> D-Glyceraldehyde 3-phosphate + Pyruvate (R05605, EC 4.1.2.14). Catalysed by 2-dehydro-3-deoxyphosphogluconate aldolase / (4S)-4-hydroxy-2-oxoglutarate aldolase: MUN68_012500.
* D-Ribose 5-phosphate <=> 5-Phospho-alpha-D-ribose 1-diphosphate. ATP + D-Ribose 5-phosphate <=> AMP + 5-Phospho-alpha-D-ribose 1-diphosphate (R01049, EC 2.7.6.1). Catalysed by ribose-phosphate pyrophosphokinase: MUN68_000180.
* 2-Dehydro-3-deoxy-D-gluconate => 2-Dehydro-3-deoxy-6-phospho-D-gluconate. ATP + 2-Dehydro-3-deoxy-D-gluconate <=> ADP + 2-Dehydro-3-deoxy-6-phospho-D-gluconate (R01541, EC 2.7.1.45). Catalysed by 2-dehydro-3-deoxygluconokinase: MUN68_009615, MUN68_012505.
* D-Fructose 1,6-bisphosphate => D-Fructose 6-phosphate. D-Fructose 1,6-bisphosphate + H2O <=> D-Fructose 6-phosphate + Orthophosphate (R00762, EC 3.1.3.11). Catalysed by fructose-1,6-bisphosphatase I: fbp (MUN68_000050).
* alpha-D-Glucose 6-phosphate <=> beta-D-Fructose 6-phosphate (R02740, EC 5.3.1.9). Catalysed by glucose-6-phosphate isomerase: pgi.
* alpha-D-Ribose 1-phosphate <=> D-Ribose 5-phosphate (R01057, EC 5.4.2.2). Catalysed by phosphoglucomutase: MUN68_011240.
* 2-Deoxy-D-ribose 5-phosphate <=> D-Glyceraldehyde 3-phosphate. 2-Deoxy-D-ribose 5-phosphate <=> D-Glyceraldehyde 3-phosphate + Acetaldehyde (R01066, EC 4.1.2.4). Catalysed by deoxyribose-phosphate aldolase: deoC (MUN68_010420), deoC (MUN68_010435).

Modules complete in this genome:
* PRPP biosynthesis, ribose-5P => PRPP (M00005)
* Pentose phosphate pathway, non-oxidative phase, fructose-6P => ribose-5P (M00007)
